RNA biosynthesis > RNA polymerase II-dependent transcription > RNA polymerase-II phosphorylation/dephosphorylation
Durio zibethinus, MapMan bin assignment (PLAZA 5.0)

Identifier: 15.3.2
Parent bin: RNA biosynthesis > RNA polymerase II-dependent transcription
Child terms with annotated genes: RNA biosynthesis > RNA polymerase II-dependent transcription > RNA polymerase-II phosphorylation/dephosphorylation > CTDK-I protein kinase complex (3); RNA biosynthesis > RNA polymerase II-dependent transcription > RNA polymerase-II phosphorylation/dephosphorylation > group-I phosphatase (5); RNA biosynthesis > RNA polymerase II-dependent transcription > RNA polymerase-II phosphorylation/dephosphorylation > group-II phosphatase (2); RNA biosynthesis > RNA polymerase II-dependent transcription > RNA polymerase-II phosphorylation/dephosphorylation > group-III phosphatase (5)

RNA biosynthesis > RNA polymerase II-dependent transcription > RNA polymerase-II phosphorylation/dephosphorylation > CTDK-I protein kinase complex (3):
- Duzib068G1001
- Duzib192G0430
- Duzib205G0192

RNA biosynthesis > RNA polymerase II-dependent transcription > RNA polymerase-II phosphorylation/dephosphorylation > group-I phosphatase (5):
- Duzib128G0431
- Duzib093G1506
- Duzib160G0447
- Duzib235G0094
- Duzib106G1266

RNA biosynthesis > RNA polymerase II-dependent transcription > RNA polymerase-II phosphorylation/dephosphorylation > group-II phosphatase (2):
Duzib151G0910, Duzib150G0034

RNA biosynthesis > RNA polymerase II-dependent transcription > RNA polymerase-II phosphorylation/dephosphorylation > group-III phosphatase (5):
- Duzib251G0943
- Duzib192G0797
- Duzib160G0372
- Duzib268G1627
- Duzib235G1510
